Organism: Brevibacterium antiquum. Proteins placed by automatic annotation (unreviewed entries).

Sub-pathway: (S)-dihydroorotate from bicarbonate
Step 1 of 3: carbamoyl-phosphate synthase (glutamine-hydrolyzing) (EC 6.3.5.5); glutaminase (EC 3.5.1.2). Genes: carA (BANT10_00207, A0A2H1HQ14)
  hydrogencarbonate + L-glutamine + 2 ATP + H2O = carbamoyl phosphate + L-glutamate + 2 ADP + phosphate + 2 H(+) [RHEA:18633]
  L-glutamine + H2O = L-glutamate + NH4(+) [RHEA:15889]
Step 1 of 3: carbamoyl-phosphate synthase (glutamine-hydrolyzing) (EC 6.3.5.5); carbamoyl-phosphate synthase (ammonia) (EC 6.3.4.16). Genes: carB (BANT10_00208, A0A2H1HPZ2)
  hydrogencarbonate + L-glutamine + 2 ATP + H2O = carbamoyl phosphate + L-glutamate + 2 ADP + phosphate + 2 H(+) [RHEA:18633]
  hydrogencarbonate + NH4(+) + 2 ATP = carbamoyl phosphate + 2 ADP + phosphate + 2 H(+) [RHEA:18029]
Step 2 of 3: aspartate carbamoyltransferase (EC 2.1.3.2). Genes: pyrB (BANT10_00204, A0A2H1HPZ3)
  carbamoyl phosphate + L-aspartate = N-carbamoyl-L-aspartate + phosphate + H(+) [RHEA:20013]
Step 3 of 3: dihydroorotase (EC 3.5.2.3). Genes: pyrC (BANT10_00205, A0A2H1HPW1), pyrC (BANT10_01880, A0A2H1JD79)
  (S)-dihydroorotate + H2O = N-carbamoyl-L-aspartate + H(+) [RHEA:24296]

Sub-pathway: orotate from (S)-dihydroorotate (quinone route)
Step 1 of 1: dihydroorotate dehydrogenase (quinone) (EC 1.3.5.2). Genes: pyrD (BANT10_00382, A0A2H1HTW4)
  (S)-dihydroorotate + a quinone = orotate + a quinol [RHEA:30187]

Sub-pathway: UMP from orotate
Step 1 of 2: orotate phosphoribosyltransferase (EC 2.4.2.10). Genes: pyrE (BANT10_02168, A0A2H1JM51)
  orotidine 5'-phosphate + diphosphate = orotate + 5-phospho-alpha-D-ribose 1-diphosphate [RHEA:10380]
Step 2 of 2: orotidine-5'-phosphate decarboxylase (EC 4.1.1.23). Genes: BANT10_00209 (A0A2H1HPZ7)
  orotidine 5'-phosphate + H(+) = UMP + CO2 [RHEA:11596]

Not placed at a step:
Member. Genes: pyrD (BANT10_01875, A0A2H1JD92)
  (S)-dihydroorotate + A = orotate + AH2 [RHEA:18073]

Pathway: UMP biosynthesis via de novo pathway (pyrimidine metabolism) in Brevibacterium antiquum.
